Photobacterium_phosphoreum_S22_bc18_testmultiplegenomes (TheMEMOLab/SalmonMicrobialGenomeAtlas_SMGA): Peptide metabolism
Organism: Photobacterium phosphoreum
18 reactions and 7 genes.

1. Hydrolysis of L-alanyl-L-aspartate (ALAASP1c)
   L-alanyl-L-aspartate + H2O ⇌ L-alanine + L-aspartate  (cytosol)
   Genes: Photobacterium_phosphoreum_S22_bc18__testmultiplegenomes.RAST.CDS.2016 or Photobacterium_phosphoreum_S22_bc18__testmultiplegenomes.RAST.CDS.1086 or (Photobacterium_phosphoreum_S22_bc18__testmultiplegenomes.RAST.CDS.4261 or Photobacterium_phosphoreum_S22_bc18__testmultiplegenomes.RAST.CDS.2996) or (Photobacterium_phosphoreum_S22_bc18__testmultiplegenomes.RAST.CDS.189 or Photobacterium_phosphoreum_S22_bc18__testmultiplegenomes.RAST.CDS.191 or Photobacterium_phosphoreum_S22_bc18__testmultiplegenomes.RAST.CDS.190)

2. Hydrolysis of L-alanyl-L-glutamine (ALAGLN1c)
   L-alanyl-L-glutamine + H2O ⇌ L-alanine + L-glutamine  (cytosol)
   Genes: Photobacterium_phosphoreum_S22_bc18__testmultiplegenomes.RAST.CDS.2016 or Photobacterium_phosphoreum_S22_bc18__testmultiplegenomes.RAST.CDS.1086 or (Photobacterium_phosphoreum_S22_bc18__testmultiplegenomes.RAST.CDS.4261 or Photobacterium_phosphoreum_S22_bc18__testmultiplegenomes.RAST.CDS.2996) or (Photobacterium_phosphoreum_S22_bc18__testmultiplegenomes.RAST.CDS.190 or Photobacterium_phosphoreum_S22_bc18__testmultiplegenomes.RAST.CDS.189 or Photobacterium_phosphoreum_S22_bc18__testmultiplegenomes.RAST.CDS.191)

3. Hydrolysis of L-alanyl-L-glutamate (ALAGLU1c)
   L-alanyl-L-glutamate + H2O ⇌ L-alanine + L-glutamate  (cytosol)
   Genes: Photobacterium_phosphoreum_S22_bc18__testmultiplegenomes.RAST.CDS.2016 or Photobacterium_phosphoreum_S22_bc18__testmultiplegenomes.RAST.CDS.1086 or (Photobacterium_phosphoreum_S22_bc18__testmultiplegenomes.RAST.CDS.4261 or Photobacterium_phosphoreum_S22_bc18__testmultiplegenomes.RAST.CDS.2996) or (Photobacterium_phosphoreum_S22_bc18__testmultiplegenomes.RAST.CDS.189 or Photobacterium_phosphoreum_S22_bc18__testmultiplegenomes.RAST.CDS.191 or Photobacterium_phosphoreum_S22_bc18__testmultiplegenomes.RAST.CDS.190)

4. Hydrolysis of L-alanylglycine (ALAGLY1c)
   L-alanylglycine + H2O ⇌ L-alanine + Glycine  (cytosol)
   Genes: Photobacterium_phosphoreum_S22_bc18__testmultiplegenomes.RAST.CDS.2016 or Photobacterium_phosphoreum_S22_bc18__testmultiplegenomes.RAST.CDS.1086 or (Photobacterium_phosphoreum_S22_bc18__testmultiplegenomes.RAST.CDS.4261 or Photobacterium_phosphoreum_S22_bc18__testmultiplegenomes.RAST.CDS.2996) or (Photobacterium_phosphoreum_S22_bc18__testmultiplegenomes.RAST.CDS.191 or Photobacterium_phosphoreum_S22_bc18__testmultiplegenomes.RAST.CDS.189 or Photobacterium_phosphoreum_S22_bc18__testmultiplegenomes.RAST.CDS.190)

5. Hydrolysis of L-alanyl-L-histidine (ALAHIS1c)
   L-alanyl-L-histidine + H2O ⇌ L-alanine + L-histidine  (cytosol)
   Genes: Photobacterium_phosphoreum_S22_bc18__testmultiplegenomes.RAST.CDS.2016 or Photobacterium_phosphoreum_S22_bc18__testmultiplegenomes.RAST.CDS.1086 or (Photobacterium_phosphoreum_S22_bc18__testmultiplegenomes.RAST.CDS.4261 or Photobacterium_phosphoreum_S22_bc18__testmultiplegenomes.RAST.CDS.2996) or (Photobacterium_phosphoreum_S22_bc18__testmultiplegenomes.RAST.CDS.189 or Photobacterium_phosphoreum_S22_bc18__testmultiplegenomes.RAST.CDS.191 or Photobacterium_phosphoreum_S22_bc18__testmultiplegenomes.RAST.CDS.190)

6. Hydrolysis of L-alanyl-L-leucine (ALALEU1c)
   L-alanyl-L-leucine + H2O ⇌ L-alanine + L-leucine  (cytosol)
   Genes: Photobacterium_phosphoreum_S22_bc18__testmultiplegenomes.RAST.CDS.2016 or Photobacterium_phosphoreum_S22_bc18__testmultiplegenomes.RAST.CDS.1086 or (Photobacterium_phosphoreum_S22_bc18__testmultiplegenomes.RAST.CDS.2996 or Photobacterium_phosphoreum_S22_bc18__testmultiplegenomes.RAST.CDS.4261) or (Photobacterium_phosphoreum_S22_bc18__testmultiplegenomes.RAST.CDS.190 or Photobacterium_phosphoreum_S22_bc18__testmultiplegenomes.RAST.CDS.189 or Photobacterium_phosphoreum_S22_bc18__testmultiplegenomes.RAST.CDS.191)

7. Hydrolysis of L-alanyl-L-threonine (ALATHR1c)
   L-alanyl-L-threonine + H2O ⇌ L-alanine + L-threonine  (cytosol)
   Genes: Photobacterium_phosphoreum_S22_bc18__testmultiplegenomes.RAST.CDS.2016 or Photobacterium_phosphoreum_S22_bc18__testmultiplegenomes.RAST.CDS.1086 or (Photobacterium_phosphoreum_S22_bc18__testmultiplegenomes.RAST.CDS.2996 or Photobacterium_phosphoreum_S22_bc18__testmultiplegenomes.RAST.CDS.4261) or (Photobacterium_phosphoreum_S22_bc18__testmultiplegenomes.RAST.CDS.189 or Photobacterium_phosphoreum_S22_bc18__testmultiplegenomes.RAST.CDS.191 or Photobacterium_phosphoreum_S22_bc18__testmultiplegenomes.RAST.CDS.190)

8. Hydrolysis of L-methionyl-L-alanine (METALA1c)
   H2O + L-methionyl-L-alanine ⇌ L-alanine + L-methionine  (cytosol)
   Genes: Photobacterium_phosphoreum_S22_bc18__testmultiplegenomes.RAST.CDS.2016 or Photobacterium_phosphoreum_S22_bc18__testmultiplegenomes.RAST.CDS.1086 or (Photobacterium_phosphoreum_S22_bc18__testmultiplegenomes.RAST.CDS.2996 or Photobacterium_phosphoreum_S22_bc18__testmultiplegenomes.RAST.CDS.4261) or (Photobacterium_phosphoreum_S22_bc18__testmultiplegenomes.RAST.CDS.190 or Photobacterium_phosphoreum_S22_bc18__testmultiplegenomes.RAST.CDS.189 or Photobacterium_phosphoreum_S22_bc18__testmultiplegenomes.RAST.CDS.191)

9. Hydrolysis of Glycyl-L-methionine (GLYMET1c)
   Glycyl-L-methionine + H2O ⇌ Glycine + L-methionine  (cytosol)
   Genes: Photobacterium_phosphoreum_S22_bc18__testmultiplegenomes.RAST.CDS.2016 or Photobacterium_phosphoreum_S22_bc18__testmultiplegenomes.RAST.CDS.1086 or (Photobacterium_phosphoreum_S22_bc18__testmultiplegenomes.RAST.CDS.4261 or Photobacterium_phosphoreum_S22_bc18__testmultiplegenomes.RAST.CDS.2996) or (Photobacterium_phosphoreum_S22_bc18__testmultiplegenomes.RAST.CDS.190 or Photobacterium_phosphoreum_S22_bc18__testmultiplegenomes.RAST.CDS.191 or Photobacterium_phosphoreum_S22_bc18__testmultiplegenomes.RAST.CDS.189)

10. Hydrolysis of Glycyl-L-asparagine (GLYASN1c)
   Glycyl-L-asparagine + H2O ⇌ L-asparagine + Glycine  (cytosol)
   Genes: Photobacterium_phosphoreum_S22_bc18__testmultiplegenomes.RAST.CDS.2016 or Photobacterium_phosphoreum_S22_bc18__testmultiplegenomes.RAST.CDS.1086 or (Photobacterium_phosphoreum_S22_bc18__testmultiplegenomes.RAST.CDS.2996 or Photobacterium_phosphoreum_S22_bc18__testmultiplegenomes.RAST.CDS.4261) or (Photobacterium_phosphoreum_S22_bc18__testmultiplegenomes.RAST.CDS.189 or Photobacterium_phosphoreum_S22_bc18__testmultiplegenomes.RAST.CDS.191 or Photobacterium_phosphoreum_S22_bc18__testmultiplegenomes.RAST.CDS.190)

11. Hydrolysis of Glycyl-L-aspartate (GLYASP1c)
   Glycyl-L-aspartate + H2O ⇌ L-aspartate + Glycine  (cytosol)
   Genes: Photobacterium_phosphoreum_S22_bc18__testmultiplegenomes.RAST.CDS.2016 or Photobacterium_phosphoreum_S22_bc18__testmultiplegenomes.RAST.CDS.1086 or (Photobacterium_phosphoreum_S22_bc18__testmultiplegenomes.RAST.CDS.2996 or Photobacterium_phosphoreum_S22_bc18__testmultiplegenomes.RAST.CDS.4261) or (Photobacterium_phosphoreum_S22_bc18__testmultiplegenomes.RAST.CDS.190 or Photobacterium_phosphoreum_S22_bc18__testmultiplegenomes.RAST.CDS.189 or Photobacterium_phosphoreum_S22_bc18__testmultiplegenomes.RAST.CDS.191)

12. Hydrolysis of Glycyl-L-glutamine (GLYGLN1c)
   Glycyl-L-glutamine + H2O ⇌ L-glutamine + Glycine  (cytosol)
   Genes: Photobacterium_phosphoreum_S22_bc18__testmultiplegenomes.RAST.CDS.2016 or Photobacterium_phosphoreum_S22_bc18__testmultiplegenomes.RAST.CDS.1086 or (Photobacterium_phosphoreum_S22_bc18__testmultiplegenomes.RAST.CDS.2996 or Photobacterium_phosphoreum_S22_bc18__testmultiplegenomes.RAST.CDS.4261) or (Photobacterium_phosphoreum_S22_bc18__testmultiplegenomes.RAST.CDS.190 or Photobacterium_phosphoreum_S22_bc18__testmultiplegenomes.RAST.CDS.189 or Photobacterium_phosphoreum_S22_bc18__testmultiplegenomes.RAST.CDS.191)

13. Hydrolysis of Glycyl-L-glutamate (GLYGLU1c)
   Glycyl-L-glutamate + H2O ⇌ L-glutamate + Glycine  (cytosol)
   Genes: Photobacterium_phosphoreum_S22_bc18__testmultiplegenomes.RAST.CDS.2016 or Photobacterium_phosphoreum_S22_bc18__testmultiplegenomes.RAST.CDS.1086 or (Photobacterium_phosphoreum_S22_bc18__testmultiplegenomes.RAST.CDS.2996 or Photobacterium_phosphoreum_S22_bc18__testmultiplegenomes.RAST.CDS.4261) or (Photobacterium_phosphoreum_S22_bc18__testmultiplegenomes.RAST.CDS.191 or Photobacterium_phosphoreum_S22_bc18__testmultiplegenomes.RAST.CDS.189 or Photobacterium_phosphoreum_S22_bc18__testmultiplegenomes.RAST.CDS.190)

14. Hydrolysis of Glycylleucine (GLYLEUHYDROc), EC 3.4.11.2
   Glycylleucine + H2O ⇌ Glycine + L-leucine  (cytosol)
   Genes: Photobacterium_phosphoreum_S22_bc18__testmultiplegenomes.RAST.CDS.2016 or Photobacterium_phosphoreum_S22_bc18__testmultiplegenomes.RAST.CDS.1086 or (Photobacterium_phosphoreum_S22_bc18__testmultiplegenomes.RAST.CDS.4261 or Photobacterium_phosphoreum_S22_bc18__testmultiplegenomes.RAST.CDS.2996) or (Photobacterium_phosphoreum_S22_bc18__testmultiplegenomes.RAST.CDS.189 or Photobacterium_phosphoreum_S22_bc18__testmultiplegenomes.RAST.CDS.191 or Photobacterium_phosphoreum_S22_bc18__testmultiplegenomes.RAST.CDS.190)

15. Hydrolysis of Glycylphenylalanine (GLYPHEHYc), EC 3.4.11.2, 3.4.13
   Glycylphenylalanine + H2O ⇌ Glycine + L-phenylalanine  (cytosol)
   Genes: Photobacterium_phosphoreum_S22_bc18__testmultiplegenomes.RAST.CDS.2016 or Photobacterium_phosphoreum_S22_bc18__testmultiplegenomes.RAST.CDS.1086 or (Photobacterium_phosphoreum_S22_bc18__testmultiplegenomes.RAST.CDS.4261 or Photobacterium_phosphoreum_S22_bc18__testmultiplegenomes.RAST.CDS.2996) or (Photobacterium_phosphoreum_S22_bc18__testmultiplegenomes.RAST.CDS.190 or Photobacterium_phosphoreum_S22_bc18__testmultiplegenomes.RAST.CDS.191 or Photobacterium_phosphoreum_S22_bc18__testmultiplegenomes.RAST.CDS.189)

16. Hydrolysis of Prolylglycine (GLYPROPRO1c), EC 3.4.13.18
   Glycylproline + H2O ⇌ Glycine + L-proline  (cytosol)
   Genes: Photobacterium_phosphoreum_S22_bc18__testmultiplegenomes.RAST.CDS.2016 or Photobacterium_phosphoreum_S22_bc18__testmultiplegenomes.RAST.CDS.1086 or (Photobacterium_phosphoreum_S22_bc18__testmultiplegenomes.RAST.CDS.2996 or Photobacterium_phosphoreum_S22_bc18__testmultiplegenomes.RAST.CDS.4261) or (Photobacterium_phosphoreum_S22_bc18__testmultiplegenomes.RAST.CDS.190 or Photobacterium_phosphoreum_S22_bc18__testmultiplegenomes.RAST.CDS.189 or Photobacterium_phosphoreum_S22_bc18__testmultiplegenomes.RAST.CDS.191)

17. Hydrolysis of Glycyl-L-tyrosine (GLYTYR1c)
   Glycyl-L-tyrosine + H2O ⇌ Glycine + L-tyrosine  (cytosol)
   Genes: Photobacterium_phosphoreum_S22_bc18__testmultiplegenomes.RAST.CDS.2016 or Photobacterium_phosphoreum_S22_bc18__testmultiplegenomes.RAST.CDS.1086 or (Photobacterium_phosphoreum_S22_bc18__testmultiplegenomes.RAST.CDS.2996 or Photobacterium_phosphoreum_S22_bc18__testmultiplegenomes.RAST.CDS.4261) or (Photobacterium_phosphoreum_S22_bc18__testmultiplegenomes.RAST.CDS.191 or Photobacterium_phosphoreum_S22_bc18__testmultiplegenomes.RAST.CDS.189 or Photobacterium_phosphoreum_S22_bc18__testmultiplegenomes.RAST.CDS.190)

18. Gly-Cys aminopeptidase (AMPTASEGC)
   Gly-Cys + H2O → L-cysteine + Glycine  (cytosol)
   Genes: Photobacterium_phosphoreum_S22_bc18__testmultiplegenomes.RAST.CDS.2016 or Photobacterium_phosphoreum_S22_bc18__testmultiplegenomes.RAST.CDS.1086 or (Photobacterium_phosphoreum_S22_bc18__testmultiplegenomes.RAST.CDS.4261 or Photobacterium_phosphoreum_S22_bc18__testmultiplegenomes.RAST.CDS.2996) or (Photobacterium_phosphoreum_S22_bc18__testmultiplegenomes.RAST.CDS.191 or Photobacterium_phosphoreum_S22_bc18__testmultiplegenomes.RAST.CDS.189 or Photobacterium_phosphoreum_S22_bc18__testmultiplegenomes.RAST.CDS.190)

Genes: Photobacterium_phosphoreum_S22_bc18__testmultiplegenomes.RAST.CDS.2016, Photobacterium_phosphoreum_S22_bc18__testmultiplegenomes.RAST.CDS.1086, Photobacterium_phosphoreum_S22_bc18__testmultiplegenomes.RAST.CDS.4261, Photobacterium_phosphoreum_S22_bc18__testmultiplegenomes.RAST.CDS.2996, Photobacterium_phosphoreum_S22_bc18__testmultiplegenomes.RAST.CDS.189, Photobacterium_phosphoreum_S22_bc18__testmultiplegenomes.RAST.CDS.191, Photobacterium_phosphoreum_S22_bc18__testmultiplegenomes.RAST.CDS.190